Tetrahydrofolate interconversion in Blastococcus colisei

Class: One-carbon metabolism. Proteins placed by automatic annotation (unreviewed entries).

Member: glycine hydroxymethyltransferase (EC 2.1.2.1). Genes: glyA (FHU33_2911, A0A543PHD5)
  (6R)-5,10-methylene-5,6,7,8-tetrahydrofolate + glycine + H2O = (6S)-5,6,7,8-tetrahydrofolate + L-serine [RHEA:15481]
Member: methylenetetrahydrofolate reductase (NADH) (EC 1.5.1.54); methylenetetrahydrofolate reductase [NAD(P)H] (EC 1.5.1.20). Genes: FHU33_2902 (A0A543PH95), FHU33_3269 (A0A543PI91)
  (6S)-5-methyl-5,6,7,8-tetrahydrofolate + NAD(+) = (6R)-5,10-methylene-5,6,7,8-tetrahydrofolate + NADH + H(+) [RHEA:19821]
Member: methylenetetrahydrofolate dehydrogenase (NADP(+)) (EC 1.5.1.5); methenyltetrahydrofolate cyclohydrolase (EC 3.5.4.9). Genes: folD (FHU33_3271, A0A543PIA6)
  (6R)-5,10-methylene-5,6,7,8-tetrahydrofolate + NADP(+) = (6R)-5,10-methenyltetrahydrofolate + NADPH [RHEA:22812]
  (6R)-5,10-methenyltetrahydrofolate + H2O = (6R)-10-formyltetrahydrofolate + H(+) [RHEA:23700]
